One subsystem of AGORA2 Lachnospiraceae nov ERR1022277, a genome-scale metabolic model of Lachnospiraceae nov ERR1022277, version 2.01: 6 reactions and 5 genes.
Reactions are grouped by the subsystem they have in other AGORA2 strains.

reaction | equation | compartment | EC | gene rule | PMID
N-acetylglutamate synthase | Acetyl-CoA + L-glutamate => N-acetyl-L-glutamate(2-) + Coenzyme A + proton | cytoplasm | 2.3.1.1 | ERR1022277.contigs.RAST.CDS.2747 | -
N-acetyl-g-glutamyl-phosphate reductase | 2-acetamido-5-oxopentanoate + Nicotinamide adenine dinucleotide phosphate + hydrogenphosphate <=> N-acetyl-L-gamma-glutamyl phosphate(3-) + proton + Nicotinamide adenine dinucleotide phosphate - reduced | cytoplasm | 1.2.1.38 | ERR1022277.contigs.RAST.CDS.2748 | -
L-Glutamate 5-Semialdehyde Dehydratase (Spontaneous) | L-Glutamate 5-semialdehyde => 1-Pyrroline-5-carboxylate + Water + proton | cytoplasm | - | - | -
ornithine carbamoyltransferase | Carbamoyl phosphate + Ornithine <=> L-citrulline + proton + hydrogenphosphate | cytoplasm | 2.1.3.3 | ERR1022277.contigs.RAST.CDS.759 | -
Ornithine Decarboxylase | proton + Ornithine => Carbon dioxide + Putrescine | cytoplasm | 4.1.1.17 | ERR1022277.contigs.RAST.CDS.1541 | -
Spermidine Synthase | S-Adenosylmethioninamine + Putrescine => 5-Methylthioadenosine + proton + Spermidine | cytoplasm | 2.5.1.16 | ERR1022277.contigs.RAST.CDS.2199 | -

Genes: ERR1022277.contigs.RAST.CDS.2747, ERR1022277.contigs.RAST.CDS.2748, ERR1022277.contigs.RAST.CDS.759, ERR1022277.contigs.RAST.CDS.1541, ERR1022277.contigs.RAST.CDS.2199

Subsystem: Urea cycle